Organism: Diaporthe helianthi. Proteins placed by automatic annotation (unreviewed entries).

Sub-pathway: L-glutamate 5-semialdehyde from L-glutamate
Step 2 of 2: glutamate-5-semialdehyde dehydrogenase (EC 1.2.1.41). Genes: DHEL01_v202141 (A0A2P5IAD7)
  L-glutamate 5-semialdehyde + phosphate + NADP(+) = L-glutamyl 5-phosphate + NADPH + H(+) [RHEA:19541]

Sub-pathway: L-glutamate 5-semialdehyde from L-ornithine
Step 1 of 1: ornithine aminotransferase (EC 2.6.1.13). Genes: DHEL01_v205935 (A0A2P5HZI8), DHEL01_v201824 (A0A2P5IBA4)
  a 2-oxocarboxylate + L-ornithine = L-glutamate 5-semialdehyde + an L-alpha-amino acid [RHEA:13877]

Sub-pathway: L-proline from L-glutamate 5-semialdehyde
Step 1 of 1: pyrroline-5-carboxylate reductase (EC 1.5.1.2). Genes: DHEL01_v205262 (A0A2P5I1F7)
  L-proline + NADP(+) = (S)-1-pyrroline-5-carboxylate + NADPH + 2 H(+) [RHEA:14109]

Pathway: L-proline biosynthesis (amino-acid biosynthesis) in Diaporthe helianthi.
